Organism: Dictyobacter aurantiacus. Proteins placed by automatic annotation (unreviewed entries).

Sub-pathway: 5-aminolevulinate from L-glutamyl-tRNA(Glu)
Step 1 of 2: glutamyl-tRNA reductase (EC 1.2.1.70). Genes: hemA (KDAU_01940, A0A401Z7Q1)
  (S)-4-amino-5-oxopentanoate + tRNA(Glu) + NADP(+) = L-glutamyl-tRNA(Glu) + NADPH + H(+) [RHEA:12344]
Step 2 of 2: glutamate-1-semialdehyde 2,1-aminomutase (EC 5.4.3.8). Genes: hemL (KDAU_01900, A0A401Z7M6)
  (S)-4-amino-5-oxopentanoate = 5-aminolevulinate [RHEA:14265]

Sub-pathway: coproporphyrinogen-III from 5-aminolevulinate
Step 1 of 4: porphobilinogen synthase (EC 4.2.1.24). Genes: KDAU_01890 (A0A401Z7L9)
  2 5-aminolevulinate = porphobilinogen + 2 H2O + H(+) [RHEA:24064]
Step 4 of 4: uroporphyrinogen decarboxylase (EC 4.1.1.37). Genes: hemE_1 (KDAU_23790, A0A401ZDT9), hemE_2 (KDAU_69480, A0A401ZRV4), hemE_3 (KDAU_69490, A0A401ZS66)
  uroporphyrinogen III + 4 H(+) = coproporphyrinogen III + 4 CO2 [RHEA:19865]

Sub-pathway: protoporphyrinogen-IX from coproporphyrinogen-III (AdoMet route)
Step 1 of 1: coproporphyrinogen dehydrogenase (EC 1.3.98.3). Genes: KDAU_18590 (A0A401ZCB0)
  coproporphyrinogen III + 2 S-adenosyl-L-methionine = protoporphyrinogen IX + 2 5'-deoxyadenosine + 2 L-methionine + 2 CO2 [RHEA:15425]

Pathway: protoporphyrin-IX biosynthesis (porphyrin-containing compound metabolism) in Dictyobacter aurantiacus.
